S-adenosyl-L-methionine biosynthesis in Virgibacillus indicus

Class: Amino-acid biosynthesis. Proteins placed by automatic annotation (unreviewed entries).

Sub-pathway: S-adenosyl-L-methionine from L-methionine
Step 1 of 1: methionine adenosyltransferase (EC 2.5.1.6). Genes: metK (CIL03_09500, A0A265N919)
  L-methionine + ATP + H2O = S-adenosyl-L-methionine + phosphate + diphosphate [RHEA:21080]
